A KEGG organism pathway
Organism: Sporosarcina thermotolerans (Prokaryotes > Bacteria > Bacilli > Sporosarcina)
Genes are placed on KEGG's reference pathway by orthology. The organism may not use every step.
Only part of this genome's gene assignments is listed here.

Reaction sequence 1 (genes listed for only part of it)
1) Chorismate <=> Isochorismate (R01717, EC 5.4.4.2). Catalysed by menaquinone-specific isochorismate synthase: QNH10_10110.
2) Isochorismate => 2-Succinyl-5-enolpyruvyl-6-hydroxy-3-cyclohexene-1-carboxylate. Isochorismate + 2-Oxoglutarate <=> 2-Succinyl-5-enolpyruvyl-6-hydroxy-3-cyclohexene-1-carboxylate + CO2 (R08165, EC 2.2.1.9). Catalysed by 2-succinyl-5-enolpyruvyl-6-hydroxy-3-cyclohexene-1-carboxylate synthase: menD (QNH10_10115).
3) 2-Succinyl-5-enolpyruvyl-6-hydroxy-3-cyclohexene-1-carboxylate => (1R,6R)-6-Hydroxy-2-succinylcyclohexa-2,4-diene-1-carboxylate. 2-Succinyl-5-enolpyruvyl-6-hydroxy-3-cyclohexene-1-carboxylate <=> (1R,6R)-6-Hydroxy-2-succinylcyclohexa-2,4-diene-1-carboxylate + Pyruvate (R08166, EC 4.2.99.20). Catalysed by 2-succinyl-6-hydroxy-2,4-cyclohexadiene-1-carboxylate synthase: menH (QNH10_10120).
4) (1R,6R)-6-Hydroxy-2-succinylcyclohexa-2,4-diene-1-carboxylate => 2-Succinylbenzoate. Reaction R04031.
5) 2-Succinylbenzoate => 2-Succinylbenzoyl-CoA. Reaction R04030.
6) 2-Succinylbenzoyl-CoA <=> 1,4-Dihydroxy-2-naphthoyl-CoA. 2-Succinylbenzoyl-CoA <=> 1,4-Dihydroxy-2-naphthoyl-CoA + H2O (R07263, EC 4.1.3.36). Catalysed by naphthoate synthase: menB (QNH10_10125).
7) 1,4-Dihydroxy-2-naphthoyl-CoA => 1,4-Dihydroxy-2-naphthoate. Reaction R07262.
8) 1,4-Dihydroxy-2-naphthoate + all-trans-Polyprenyl diphosphate => Demethylmenaquinol. all-trans-Polyprenyl diphosphate + 1,4-Dihydroxy-2-naphthoate <=> Demethylmenaquinol + Diphosphate + CO2 (R10757, EC 2.5.1.74). Catalysed by 1,4-dihydroxy-2-naphthoate polyprenyltransferase: QNH10_10105.
9) Demethylmenaquinol => Menaquinol. Demethylmenaquinol + S-Adenosyl-L-methionine <=> Menaquinol + S-Adenosyl-L-homocysteine (R09736, EC 2.1.1.163). Catalysed by demethylmenaquinone methyltransferase / 2-methoxy-6-polyprenyl-1,4-benzoquinol methylase: QNH10_12730.

Further reactions
  2-Methoxy-6-all-trans-polyprenyl-1,4-benzoquinol => 5-Methoxy-2-methyl-3-(all-trans-polyprenyl)benzene-1,4-diol. S-Adenosyl-L-methionine + 2-Methoxy-6-all-trans-polyprenyl-1,4-benzoquinol <=> S-Adenosyl-L-homocysteine + 5-Methoxy-2-methyl-3-(all-trans-polyprenyl)benzene-1,4-diol (R09737, EC 2.1.1.201). Catalysed by demethylmenaquinone methyltransferase / 2-methoxy-6-polyprenyl-1,4-benzoquinol methylase: QNH10_12730.
  Phylloquinone => Phylloquinol. Phylloquinone + NADH + H+ <=> Phylloquinol + NAD+ (R03816, EC 1.6.5.2). Catalysed by NAD(P)H dehydrogenase (quinone): wrbA (QNH10_01845).
  Menaquinone => Menaquinol. Menaquinone + H+ + NADH <=> Menaquinol + NAD+ (R02964, EC 1.6.5.2). Catalysed by NAD(P)H dehydrogenase (quinone): wrbA.
  2-Polyprenyl-6-methoxy-1,4-benzoquinone + S-Adenosyl-L-methionine <=> 2-Polyprenyl-3-methyl-6-methoxy-1,4-benzoquinone + S-Adenosyl-L-homocysteine (R08774). Catalysed by demethylmenaquinone methyltransferase / 2-methoxy-6-polyprenyl-1,4-benzoquinol methylase: QNH10_12730.

Name of this pathway: Ubiquinone and other terpenoid-quinone biosynthesis - Sporosarcina thermotolerans
KEGG pathway stho00130
Class: Metabolism > Metabolism of cofactors and vitamins

Ubiquinone (UQ), also called coenzyme Q, and plastoquinone (PQ) are electron carriers in oxidative phosphorylation and photosynthesis, respectively. The quinoid nucleus of ubiquinone is derived from the shikimate pathway; 4-hydroxybenzoate is directly formed from chorismate in bacteria, while it can be formed from either chorismate or tyrosine in yeast. The following biosynthesis of terpenoid moiety involves reactions of prenylation, decarboxylation, and three hydroxylations alternating with three methylations. The order of these reactions are somewhat different between bacteria and yeast. Phylloquinone (vitamin K1), menaquinone (vitamin K2), and tocopherol (vitamin E) are fat-soluble vitamins. Phylloquinone is a compound present in all photosynthetic plants serving as a cofactor for photosystem I-mediated electron transport. Menaquinone is an obligatory component of the electron-transfer pathway in bacteria.
